Pyruvate metabolism - Bacteroides eggerthii
KEGG pathway beg00620
Organism: Bacteroides eggerthii (Prokaryotes > Bacteria > Bacteroidota > Bacteroides)
Projected from a reference pathway through KEGG orthologs, so not all of it need apply to this organism.
Class: Metabolism > Carbohydrate metabolism

## Pyruvate oxidation, pyruvate => acetyl-CoA (module M00307, complete in this genome)
1) Pyruvate + Thiamin diphosphate => 2-(alpha-Hydroxyethyl)thiamine diphosphate. Reaction R00014. No gene is listed for this step.
2) 2-(alpha-Hydroxyethyl)thiamine diphosphate + Enzyme N6-(lipoyl)lysine => [Dihydrolipoyllysine-residue acetyltransferase] S-acetyldihydrolipoyllysine + Thiamin diphosphate. Reaction R03270. No gene is listed for this step.
3) [Dihydrolipoyllysine-residue acetyltransferase] S-acetyldihydrolipoyllysine <=> Acetyl-CoA + Enzyme N6-(dihydrolipoyl)lysine. Reaction R02569. No gene is listed for this step.
* Alternative to steps 1-3: Pyruvate => Acetyl-CoA. Pyruvate + CoA + NAD+ <=> Acetyl-CoA + CO2 + NADH + H+ (R00209, EC 1.2.1.104). Catalysed by dihydrolipoyl dehydrogenase: pdhD (INE88_01777), lpd (INE88_02205). Alternatively: 2 Reduced ferredoxin + Acetyl-CoA + CO2 + 2 H+ <=> 2 Oxidized ferredoxin + Pyruvate + CoA (R01196, EC 1.2.7.1, 1.2.7.11). Catalysed by 2-oxoglutarate/2-oxoacid ferredoxin oxidoreductase subunit alpha: korA_1 (INE88_01951), korA_2 (INE88_03173); 2-oxoglutarate/2-oxoacid ferredoxin oxidoreductase subunit beta: korB_1 (INE88_01950), korB_2 (INE88_03171); pyruvate-ferredoxin/flavodoxin oxidoreductase: INE88_00698. Alternatively: Pyruvate + CoA + Oxidized flavodoxin <=> Acetyl-CoA + CO2 + Reduced flavodoxin (R10866, EC 1.2.8.1). Catalysed by pyruvate-ferredoxin/flavodoxin oxidoreductase: INE88_00698.
4) Enzyme N6-(dihydrolipoyl)lysine <=> Enzyme N6-(lipoyl)lysine. Enzyme N6-(dihydrolipoyl)lysine + NAD+ <=> Enzyme N6-(lipoyl)lysine + NADH + H+ (R07618, EC 1.8.1.4). Catalysed by dihydrolipoyl dehydrogenase: pdhD, lpd.

## Phosphate acetyltransferase-acetate kinase pathway, acetyl-CoA => acetate (module M00579, complete in this genome)
1) Acetyl-CoA <=> Acetyl phosphate. Acetyl-CoA + Orthophosphate <=> CoA + Acetyl phosphate (R00230, EC 2.3.1.8). Catalysed by phosphate acetyltransferase: pta_1 (INE88_01515).
2) Acetyl phosphate <=> Acetate. ATP + Acetate <=> ADP + Acetyl phosphate (R00315, EC 2.7.2.1). Catalysed by acetate kinase: ackA (INE88_01514).

## CAM (Crassulacean acid metabolism), light (module M00169, complete in this genome)
1) (S)-Malate <=> Pyruvate + CO2. (S)-Malate + NADP+ <=> Pyruvate + CO2 + NADPH + H+ (R00216, EC 1.1.1.40). Catalysed by malate dehydrogenase (oxaloacetate-decarboxylating)(NADP+): maeB (INE88_00898).
2) Pyruvate <=> Phosphoenolpyruvate. ATP + Pyruvate + Orthophosphate <=> AMP + Phosphoenolpyruvate + Diphosphate (R00206, EC 2.7.9.1). Catalysed by pyruvate, orthophosphate dikinase: ppdK (INE88_03528).

## Further reactions
* Oxaloacetate <=> (S)-Malate. (S)-Malate + NAD+ <=> Oxaloacetate + NADH + H+ (R00342, EC 1.1.1.37). Catalysed by malate dehydrogenase: mdh_1 (INE88_01233), mdh_2 (INE88_01362).
* Phosphoenolpyruvate => Pyruvate. ATP + Pyruvate <=> ADP + Phosphoenolpyruvate (R00200, EC 2.7.1.40). Catalysed by pyruvate kinase: pyk (INE88_01932).
* Acetate <=> Acetyl-CoA. ATP + Acetate + CoA <=> ADP + Acetyl-CoA + Orthophosphate (R00229, EC 6.2.1.13). Catalysed by acetate---CoA ligase (ADP-forming): fcs1 (INE88_01926).
* Acetyl-CoA + Formate <=> Pyruvate. Acetyl-CoA + Formate <=> CoA + Pyruvate (R00212, EC 2.3.1.54). Catalysed by formate C-acetyltransferase: pflB (INE88_00232).
* Acetate <=> Acetyl adenylate. ATP + Acetate <=> Diphosphate + Acetyl adenylate (R00316, EC 6.2.1.1). Catalysed by acetyl-CoA synthetase: acsA (INE88_01398).
* Acetyl adenylate <=> Acetyl-CoA. Acetyl adenylate + CoA <=> AMP + Acetyl-CoA (R00236, EC 6.2.1.1). Catalysed by acetyl-CoA synthetase: acsA.
* Pyruvate => Oxaloacetate. ATP + Pyruvate + HCO3- <=> ADP + Orthophosphate + Oxaloacetate (R00344, EC 6.4.1.1). Catalysed by pyruvate carboxylase subunit B: cfiA (INE88_00658), INE88_03449.
* Acetyl-CoA => Malonyl-CoA. ATP + Acetyl-CoA + HCO3- <=> ADP + Orthophosphate + Malonyl-CoA (R00742, EC 6.4.1.2). Catalysed by acetyl-CoA carboxylase, biotin carboxylase subunit: INE88_00270.
* Acetyl-CoA => alpha-Isopropylmalate. alpha-Isopropylmalate + CoA <=> Acetyl-CoA + 3-Methyl-2-oxobutanoic acid + H2O (R01213, EC 2.3.3.13). Catalysed by 2-isopropylmalate synthase: leuA_2 (INE88_00728).
* (R)-Lactate => Pyruvate. (R)-Lactate + Acceptor <=> Pyruvate + Reduced acceptor (R00297, EC 1.1.99.6). Catalysed by D-lactate dehydrogenase: INE88_01548.
* (R)-Lactate <=> Pyruvate. (R)-Lactate + NAD+ <=> Pyruvate + NADH + H+ (R00704, EC 1.1.1.28). Catalysed by D-lactate dehydrogenase: ldhA (INE88_00193).
* Oxaloacetate <=> Phosphoenolpyruvate. ATP + Oxaloacetate <=> ADP + Phosphoenolpyruvate + CO2 (R00341, EC 4.1.1.49). Catalysed by phosphoenolpyruvate carboxykinase (ATP): pckA (INE88_01945).
* Phosphoenolpyruvate => Pyruvate. Nucleoside triphosphate + Pyruvate <=> NDP + Phosphoenolpyruvate (R02320, EC 2.7.1.40). Catalysed by pyruvate kinase: pyk.
* Oxaloacetate => Pyruvate. Oxaloacetate + 2 Sodium cation <=> Pyruvate + CO2 + 2 Sodium cation (R12212, EC 7.2.4.2). Catalysed by oxaloacetate decarboxylase (Na+ extruding) subunit gamma: INE88_00659; carboxybiotin decarboxylase: gcdB_1 (INE88_00657), gcdB_2 (INE88_03141).
* (S)-Malate <=> Fumarate. (S)-Malate <=> Fumarate + H2O (R01082, EC 4.2.1.2). Catalysed by fumarate hydratase, class I: fumB (INE88_02310).
* (R)-S-Lactoylglutathione => (R)-Lactate. (R)-S-Lactoylglutathione + H2O <=> Glutathione + (R)-Lactate (R01736, EC 3.1.2.6). Catalysed by hydroxyacylglutathione hydrolase: gloC (INE88_03471).
* (R)-S-Lactoylglutathione <=> Methylglyoxal. (R)-S-Lactoylglutathione <=> Glutathione + Methylglyoxal (R02530, EC 4.4.1.5). Catalysed by lactoylglutathione lyase: gloA (INE88_00197).

## Modules complete in this genome
* Phosphate acetyltransferase-acetate kinase pathway, acetyl-CoA => acetate (M00579)
* Pyruvate oxidation, pyruvate => acetyl-CoA (M00307)
* CAM (Crassulacean acid metabolism), light (M00169)
